Hydrogen sulfide biosynthesis in Mixta intestinalis

Class: Sulfur metabolism. Proteins placed by automatic annotation (unreviewed entries).

Sub-pathway: sulfite from sulfate
Step 1 of 3: sulfate adenylyltransferase (EC 2.7.7.4). Genes: cysN (C7M51_02530, A0A6P1Q1D8), cysD (C7M51_02531, A0A6P1Q1P1)
  sulfate + ATP + H(+) = adenosine 5'-phosphosulfate + diphosphate [RHEA:18133]
Step 2 of 3: adenylyl-sulfate kinase (EC 2.7.1.25). Genes: cysC (C7M51_02529, A0A6P1PZX3)
  adenosine 5'-phosphosulfate + ATP = 3'-phosphoadenylyl sulfate + ADP + H(+) [RHEA:24152]
Step 3 of 3: phosphoadenylyl-sulfate reductase (thioredoxin) (EC 1.8.4.8). Genes: cysH (C7M51_02535, A0A6P1PZX4)
  [thioredoxin]-disulfide + sulfite + adenosine 3',5'-bisphosphate + 2 H(+) = [thioredoxin]-dithiol + 3'-phosphoadenylyl sulfate [RHEA:11724]

Sub-pathway: hydrogen sulfide from sulfite (NADPH route)
Step 1 of 1: assimilatory sulfite reductase (NADPH) (EC 1.8.1.2). Genes: cysI (C7M51_02536, A0A6P1Q263), cysJ_1 (C7M51_02537, A0A6P1Q2K0)
  hydrogen sulfide + 3 NADP(+) + 3 H2O = sulfite + 3 NADPH + 4 H(+) [RHEA:13801]
